Acetyl-CoA biosynthesis in Campylobacter devanensis

Class: Metabolic intermediate biosynthesis. Proteins placed by automatic annotation (unreviewed entries).

Sub-pathway: acetyl-CoA from acetate
Step 1 of 2: acetate kinase (EC 2.7.2.1). Genes: ackA (CIGN_0466, A0A1X9SRB4)
  acetate + ATP = acetyl phosphate + ADP [RHEA:11352]
